MapMan bin: Protein biosynthesis > organelle machinery > mitochondrial ribosome > large ribosomal subunit proteome > component mtRPL36
Species: Punica granatum
Database: MapMan bin assignment (PLAZA 5.0)
Identifier: 17.7.1.1.29
Parent bin: Protein biosynthesis > organelle machinery > mitochondrial ribosome > large ribosomal subunit proteome

Genes assigned to this bin (1):
- PGR102G2059
